Pathway: Bacterial chemotaxis - Brucella microti
KEGG pathway bmr02030
Organism: Brucella microti (Prokaryotes > Bacteria > Alphaproteobacteria > Brucella)
The steps and any description are KEGG's general ones. This genome's genes are matched to them by orthology.
Class: Cellular Processes > Cell motility

Interactions and regulation (reference wiring, genes placed by orthology)
Key: -> activation, -| inhibition, => induced expression, =| repressed expression, --- binding, -+- dissociation, ..> indirect effect, -/- lost interaction, ... state change.
the complex of fliN + fliM + fliG ..> the complex of motA + motB
D-Ribose -> rbsB/rbsB-3
Dipeptide -> dppA

Genes
rbsB (BMI_I543): ribose ABC transporter, periplasmic D-ribose-binding protein [K10439]
rbsB-3 (BMI_II989): ribose ABC transporter, periplasmic D-ribose-binding protein [K10439]
dppA (BMI_I1599): dipeptide ABC transporter, extracellular solute-binding protein family 5 [K12368]
fliG (BMI_II122): flagellar motor switch protein FliG [K02410]
fliM (BMI_II125): flagellar motor switch protein FliM [K02416]
fliN (BMI_II123): flagellar motor switch protein FliN [K02417]
motA (BMI_II126): flagellar motor protein [K02556]
motB (BMI_II1150): flagellar motor protein [K02557]
